# Fam114a1l1
Organism: Rattus norvegicus (translated from human by orthology)
Evidence: text mining, prediction, high-throughput screens or automatic expansion of pathway diagrams; not curated as such by hand
Identifier: D4A5F0

Text-mined or predicted regulation:
1. Egf acts on Fam114a1l1 [BEL-Large-Corpus; PMID 17081983]
2. Transcription factors without a cited paper, each regulates transcription of Fam114a1l1: A0A8I5ZMQ8, Fos, Foxa1, Gata2, Hnf4a, Mitf, Tfap2c [PAZAR, DoRothEA confidence D]; E2f5 [ReMap, DoRothEA confidence D]; Egr1 [JASPAR, PAZAR, DoRothEA confidence C]